Pathway: Folate transport and metabolism - Macrococcoides bohemicum
KEGG pathway mboe04981
Organism: Macrococcoides bohemicum (Prokaryotes > Bacteria > Bacilli > Macrococcoides)
Projected from a reference pathway through KEGG orthologs, so not all of it need apply to this organism.
Class: Organismal Systems > Digestive system

[Genes]
* HT586_07710: 5-formyltetrahydrofolate cyclo-ligase [K01934; EC 6.3.3.2]
* HT586_06830: dihydrofolate reductase [K00287; EC 1.5.1.3]
* HT586_10960: serine hydroxymethyltransferase [K00600; EC 2.1.2.1]
* HT586_06835: thymidylate synthase [K00560; EC 2.1.1.45]
